N-acetyl-glucosamine degradation

Organism: Sorghum bicolor
Source: SorghumCyc 1.0.1 (computationally predicted pathway/genome database)

Steps:
1. N-acetyl-D-glucosamine + ATP => N-acetyl-D-glucosamine-6-phosphate + ADP (EC 2.7.1.59; N-ACETYLGLUCOSAMINE-KINASE-RXN)
   no enzyme is linked to this step in the database
2. H2O + N-acetyl-D-glucosamine-6-phosphate => D-glucosamine-6-phosphate + acetate (EC 3.5.1.25; NAG6PDEACET-RXN)
   no enzyme is linked to this step in the database
3. H2O + D-glucosamine-6-phosphate => ammonia + fructose-6-phosphate (EC 3.5.99.6; GLUCOSAMINE-6-P-DEAMIN-RXN)
   enzyme: glucosamine-6-phosphate deaminase, encoded by Sb07g025080.1 (SB07G025080.1), Sb02g038710.1 (SB02G038710.1), Sb02g030620.1 (SB02G030620.1), Sb01g032450.1 (SB01G032450.1)

Genes (4): Sb07g025080.1, Sb02g038710.1, Sb02g030620.1, Sb01g032450.1

Identifier: GLUAMCAT-PWY
Synonyms: glucosamine degradation
Pathway class: Amines and Polyamines; Sugar Derivatives
Expected taxonomic range: Metazoa; Fungi; Bacteria
Evidence: computational
